One subsystem of Corynebacterium-Pseudopelargi (paromita98/RECONSTRUCTION-OF-GENOME-SCALE-METABOLIC-MODEL), a genome-scale metabolic model of Corynebacterium pseudopelargi: 8 reactions and 2 genes.

reaction | equation | compartment | EC | gene rule | PMID
(S)-malate:NAD+ oxidoreductase | NAD + L-Malate <=> H+ + NADH + Oxaloacetate | cytosol | 1.1.1.37 | NZ_CP033898_1_551187_552155 | -
L-Aspartate:2-oxoglutarate aminotransferase | 2-Oxoglutarate + L-Aspartate <=> L-Glutamate + Oxaloacetate | cytosol | 2.6.1.1 | - | -
L-Phenylalanine:2-oxoglutarate aminotransferase | 2-Oxoglutarate + L-Phenylalanine <=> L-Glutamate + Phenylpyruvate | cytosol | 2.6.1.1, 2.6.1.57, 2.6.1.27 | - | -
L-Tyrosine:2-oxoglutarate aminotransferase | 2-Oxoglutarate + L-Tyrosine <=> L-Glutamate + p-hydroxyphenylpyruvate | cytosol | 2.6.1.1 | - | -
L-Cysteine:2-oxoglutarate aminotransferase | 2-Oxoglutarate + L-Cysteine <=> L-Glutamate + Mercaptopyruvate | cytosol | 2.6.1.1 | - | -
L-Cysteate:2-oxoglutarate aminotransferase | 2-Oxoglutarate + L-Cysteate <=> L-Glutamate + 3-Sulfopyruvate | cytosol | 2.6.1.1 | - | -
3-Sulfino-L-alanine:2-oxoglutarate aminotransferase | 2-Oxoglutarate + 3-Sulfinoalanine <=> L-Glutamate + 3-Sulfinopyruvate | cytosol | 2.6.1.1 | - | -
L-erythro-4-Hydroxyglutamate:2-oxoglutarate aminotransferase | 2-Oxoglutarate + (2S,4R)-2-amino-4-hydroxypentanedioate <=> L-Glutamate + (2R)-2-hydroxy-4-oxopentanedioate | cytosol | 2.6.1.23 | NZ_CP033898_1_1744136_1744903 | -

Genes: NZ_CP033898_1_551187_552155, NZ_CP033898_1_1744136_1744903

Subsystem: L-aspartate degradation II